Organism: Beta vulgaris
Source: MapMan bin assignment (PLAZA 5.0)

Genes assigned to this bin (1):
- EL10As4g23467

MapMan bin: Cellular respiration > glycolysis > cytosolic glycolysis > glyceraldehyde 3-phosphate dehydrogenase activities > NAD-dependent glyceraldehyde 3-phosphate dehydrogenase
Identifier: 2.1.1.4.1
Parent bin: Cellular respiration > glycolysis > cytosolic glycolysis > glyceraldehyde 3-phosphate dehydrogenase activities
